Glutathione biosynthesis in Actibacterium mucosum KCTC 23349

Class: Sulfur metabolism. Proteins placed by automatic annotation (unreviewed entries).

Sub-pathway: glutathione from L-cysteine and L-glutamate
Step 2 of 2: glutathione synthase (EC 6.3.2.3). Genes: gshB (ACMU_15035, A0A037ZFZ6)
  gamma-L-glutamyl-L-cysteine + glycine + ATP = glutathione + ADP + phosphate + H(+) [RHEA:13557]
